Fatty acid beta-oxidation in Shewanella benthica KT99

Class: Lipid metabolism. Proteins placed by automatic annotation (unreviewed entries).

Member: enoyl-CoA hydratase (EC 4.2.1.17); 3-hydroxyacyl-CoA dehydrogenase (EC 1.1.1.35); 3-hydroxybutyryl-CoA epimerase (EC 5.1.2.3); Delta(3)-Delta(2)-enoyl-CoA isomerase (EC 5.3.3.8). Genes: fadB (KT99_03362, A9EK03)
  a (3S)-3-hydroxyacyl-CoA = a (2E)-enoyl-CoA + H2O [RHEA:16105]
  a (3S)-3-hydroxyacyl-CoA + NAD(+) = a 3-oxoacyl-CoA + NADH + H(+) [RHEA:22432]
  a 4-saturated-(3S)-3-hydroxyacyl-CoA = a (3E)-enoyl-CoA + H2O [RHEA:20724]
  (3S)-3-hydroxybutanoyl-CoA = (3R)-3-hydroxybutanoyl-CoA [RHEA:21760]
  a (3E)-enoyl-CoA = a 4-saturated (2E)-enoyl-CoA [RHEA:45228]
  a (3Z)-enoyl-CoA = a 4-saturated (2E)-enoyl-CoA [RHEA:45900]
Member: long-chain-acyl-CoA dehydrogenase (EC 1.3.8.8); medium-chain acyl-CoA dehydrogenase (EC 1.3.8.7). Genes: KT99_16841 (A9DF62), KT99_11730 (A9DH12), fadE (KT99_11418, A9DIP9)
  a long-chain 2,3-saturated fatty acyl-CoA + oxidized [electron-transfer flavoprotein] + H(+) = a long-chain (2E)-enoyl-CoA + reduced [electron-transfer flavoprotein] [RHEA:17721]
  a medium-chain 2,3-saturated fatty acyl-CoA + oxidized [electron-transfer flavoprotein] + H(+) = a medium-chain (2E)-enoyl-CoA + reduced [electron-transfer flavoprotein] [RHEA:14477]
Member: acetyl-CoA C-acyltransferase (EC 2.3.1.16). Genes: fadI (KT99_09848, A9DDU1), fadA (KT99_03367, A9EK04)
  an acyl-CoA + acetyl-CoA = a 3-oxoacyl-CoA + CoA [RHEA:21564]
Member: 3-hydroxyacyl-CoA dehydrogenase (EC 1.1.1.35). Genes: KT99_09853 (A9DDU3)
  a (3S)-3-hydroxyacyl-CoA + NAD(+) = a 3-oxoacyl-CoA + NADH + H(+) [RHEA:22432]
